# Circulating Neoplastic Cells

Organism: Mus musculus
Source: Rat Genome Database disease ontology annotations
Evidence codes: ISO sequence orthology

Exfoliate neoplastic cells circulating in the blood and associated with metastasizing tumors.

Genes annotated directly (1):
- Erbb2 (erb-b2 receptor tyrosine kinase 2): ISO from CTD PMID:29044505

Identifier: DOID:9007568
Synonyms: Circulating Neoplastic Cell; Circulating Tumor Cell; circulating tumor cells; Embolic Tumor Cell; Embolic Tumor Cells; Neoplasm Circulating Cell
Parent terms: is a Neoplasm Metastasis
